tetrahydrofolate salvage from 5,10-methenyltetrahydrofolate

Organism: Fragaria vesca subsp. Vesca
Source: Fvesca_vescaCyc enzyme list, placed on PMN pathways by enzyme name (computationally predicted pathway/genome database)

Identifier: PWY-6613
Synonyms: folic acid salvage; folate salvage; THF salvage
Pathway class: Folate Biosynthesis
Linked pathways: 5,6,7,8-tetrahydrofolate -> folate polyglutamylation
Evidence in the reference record: experimental

Summary (from the reference record of this pathway):
General Background

Tetrahydrofolate (vitamin B9) and its derivatives, commonly termed folates, are essential cofactors that facilitate the transfer of one-carbon units from donor molecules into important biosynthetic pathways leading to methionine, purine, and pyrimidine biosynthesis. Folates also mediate the interconversion of serine and glycine, play a role in histidine catabolism [PMID 11001804], and in plants are also involved in photorespiration, amino acid metabolism and chloroplastic protein biosynthesis [PMID 11960743] [PMID 12644692].

Folates are abundant in green leaves, and folic acid was initially isolated from a large amount (four tons) of spinach leaves. The name folate is derived from the Latin folium (leaf) [PMID 3067148].

Folates are modified by the addition of glutamate moieties conjugated one to another via a series of γ-glutamyl links to form an oligo-γ-glutamyl tail. The polyglutamylated forms are usually preferred by the enzymes that use folates since the turnover rate of those compounds is markedly increased [PMID 9190084]. In addition, in eukaryotic cells the glutamylated forms of folate facilitate the retention of the vitamin within the cell and its subcellular compartments [PMID 1916088].

tetrahydropteroyl mono-L-glutamate (H4PteGlu1) is merely the parent structure of this large family of coenzymes. Members of the family differ in the oxidation state of the pteridine ring, the character of the one-carbon substituent at the N5 and N10 positions (see folate transformations I), and the number of conjugated glutamate residues (see folate polyglutamylation).

About This Pathway

While plants and many microorganisms can synthesize folate coenzymes by the de novo synthesis pathway (see superpathway of tetrahydrofolate biosynthesis), many of them are also capable of salvaging folate from different varieties, such as the 5,10-methenyl form, or the 5- or 10-formyl forms. This pathway describes the conversion of pre-existing 5,10-methylene-tetrahydrofolate and N10-formyl-tetrahydrofolate to tetrahydrofolate.

As vertebrates are not able to synthesize folate in vivo, they are absolutely dependent on nutritional sources, making folate a vitamin. Food folates exist mainly as the polyglutamylated forms N5-methyl-tetrahydrofolate and N10-formyl-tetrahydrofolate (formyl-H4PteGlun) [PMID 405403]. The polyglutamyl folates are first hydrolyzed to monoglutamate forms by γ-glutamyl hydrolase, and subsequently metabolized into N5-methyl-tetrahydropteroyl mono-L-glutamate. More about that process is found at the pathway glutamate removal from folates.

Insufficient supply of the vitamin in vertebrates leads to anemia in adults, and has been shown to cause neural tube malformation in human embryos [PMID 11744531]. In addition, folate defficiency has been linked to a number of other birth defects, several types of cancer, dementia, affective disorders, Down's syndrom, and serious conditions affecting pregnancy outcome (for a review, see [PMID 11001804]).

Steps:
1. a 5,10-methenyltetrahydrofolate + H2O <=> an N10-formyltetrahydrofolate + H+ (EC 3.5.4.9; METHENYLTHFCYCLOHYDRO-RXN)
   enzyme: methenyltetrahydrofolate cyclohydrolase, encoded by FvH4_2g25270, FvH4_7g13650, FvH4_1g00020, FvH4_6g09070
2. an N10-formyltetrahydrofolate + N1-(5-phospho-β-D-ribosyl)glycinamide => a tetrahydrofolate + N2-formyl-N1-(5-phospho-β-D-ribosyl)glycinamide + H+ (EC 2.1.2.2; GART-RXN)
   enzyme: phosphoribosylglycinamide formyltransferase, encoded by FvH4_5g23990

Genes (5): FvH4_2g25270, FvH4_7g13650, FvH4_1g00020, FvH4_6g09070, FvH4_5g23990
